Organism: Chlamydiifrater volucris, genome GCF_902806995.1 (Chlamydiota); 10 of 14 orthologous groups of one pathway present.

- GlnS, Glutamyl-tRNA synthetase (COG0008; EC 6.1.1.17): KJA62_RS03755 (WP_213318680.1, 497 aa)
- HemA, Glutamyl-tRNA reductase (COG0373; EC 1.2.1.70): KJA62_RS04575 (WP_213318822.1, 348 aa)
- HemL, Glutamate-1-semialdehyde aminotransferase (COG0001; EC 5.4.3.8): KJA62_RS01410 (WP_213318265.1, 442 aa)
- HemB, Delta-aminolevulinic acid dehydratase (porphobilinogen synthase) (COG0113; EC 4.2.1.24): KJA62_RS04730 (WP_213318850.1, 336 aa)
- HemC, Porphobilinogen deaminase (COG0181; EC 2.5.1.61): KJA62_RS02775 (WP_246481910.1, 252 aa)
- HemD, Uroporphyrinogen-III synthase (COG1587; EC 4.2.1.75): KJA62_RS03560 (WP_213318647.1, 226 aa)
- HemE, Uroporphyrinogen-III decarboxylase (COG0407; EC 4.1.1.37): KJA62_RS00285 (WP_213318057.1, 328 aa)
- HemN, Coproporphyrinogen III oxidase, SAM-dependent (COG0635; EC 1.3.98.3): KJA62_RS00280 (WP_213318056.1, 462 aa), KJA62_RS02420 (WP_213318440.1, 373 aa)
- HemY, Protoporphyrinogen IX oxidase (COG1232; EC 1.3.3.4): KJA62_RS00275 (WP_213318055.1, 425 aa)
- HemH, Protoheme ferro-lyase (ferrochelatase) (COG0276; EC 4.99.1.1): KJA62_RS03975 (WP_213318717.1, 324 aa)
Not found in this genome: HemF (COG0408), FldA (COG0716), HemJ (COG1981), CysG2 (COG1648)

Pathway or system: Heme biosynthesis.
